Organism: Homo sapiens
Evidence: text mining, prediction, high-throughput screens or automatic expansion of pathway diagrams; not curated as such by hand

Text-mined or predicted regulation:
1. Transcription factors without a cited paper, each regulates transcription of [this gene product]: FOS, FOXA1, GATA2, MITF, SOX2, STAT1 [PAZAR, DoRothEA confidence D]; JUNB, ONECUT1, TCF7, ZFX [ReMap, DoRothEA confidence D]; TFAP2C [ENCODE-proximal]

Target: UTS2B
Identifier: Q765I0
Protein name: Urotensin-2B